Organism: Leptothrix cholodnii SP-6. Proteins placed by automatic annotation (unreviewed entries).

Sub-pathway: L-tryptophan from chorismate
Step 1 of 5: anthranilate synthase (EC 4.1.3.27). Genes: trpE (Lcho_3897, B1Y7K3)
  chorismate + L-glutamine = anthranilate + pyruvate + L-glutamate + H(+) [RHEA:21732]
Step 3 of 5: phosphoribosylanthranilate isomerase (EC 5.3.1.24). Genes: trpF (Lcho_3196, B1Y137)
  N-(5-phospho-beta-D-ribosyl)anthranilate = 1-(2-carboxyphenylamino)-1-deoxy-D-ribulose 5-phosphate [RHEA:21540]

Pathway: L-tryptophan biosynthesis (amino-acid biosynthesis) in Leptothrix cholodnii SP-6.
